A KEGG organism pathway
Organism: Roseomonas gilardii (Prokaryotes > Bacteria > Alphaproteobacteria > Roseomonas)
Genes are placed on KEGG's reference pathway by orthology. The organism may not use every step.

## Reaction sequence 1
1) D-Fructose 6-phosphate <=> D-Mannose 6-phosphate. D-Mannose 6-phosphate <=> D-Fructose 6-phosphate (R00772, EC 5.3.1.8). Catalysed by mannose-1-phosphate guanylyltransferase / mannose-6-phosphate isomerase: RGI145_10925.
2) D-Mannose 6-phosphate <=> D-Mannose 1-phosphate (R01818, EC 5.4.2.8). Catalysed by phosphomannomutase: RGI145_05530.
3) D-Mannose 1-phosphate => GDP-mannose. GTP + D-Mannose 1-phosphate <=> Diphosphate + GDP-mannose (R00885, EC 2.7.7.13). Catalysed by mannose-1-phosphate guanylyltransferase / mannose-6-phosphate isomerase: RGI145_10925.

## Reaction sequence 2
1) GDP-mannose => GDP-4-dehydro-6-deoxy-D-mannose. GDP-mannose <=> GDP-4-dehydro-6-deoxy-D-mannose + H2O (R00888, EC 4.2.1.47). Catalysed by GDPmannose 4,6-dehydratase: RGI145_01430.
2) GDP-4-dehydro-6-deoxy-D-mannose <=> GDP-6-deoxy-D-mannose. GDP-6-deoxy-D-mannose + NAD+ <=> GDP-4-dehydro-6-deoxy-D-mannose + NADH + H+ (R03397, EC 1.1.1.281). Catalysed by GDP-4-dehydro-6-deoxy-D-mannose reductase: RGI145_01425. Alternatively: GDP-6-deoxy-D-mannose + NADP+ <=> GDP-4-dehydro-6-deoxy-D-mannose + NADPH + H+ (R03399, EC 1.1.1.281). Catalysed by GDP-4-dehydro-6-deoxy-D-mannose reductase: RGI145_01425.

## Further reactions
* D-Fructose => D-Fructose 6-phosphate. ATP + D-Fructose <=> ADP + D-Fructose 6-phosphate (R00760, EC 2.7.1.4). Catalysed by fructokinase: RGI145_07265.
* D-Fructose 6-phosphate => D-Fructose 1,6-bisphosphate. ATP + D-Fructose 6-phosphate <=> ADP + D-Fructose 1,6-bisphosphate (R00756, EC 2.7.1.11). Catalysed by 6-phosphofructokinase 2: RGI145_10970.
* D-Fructose 1,6-bisphosphate => D-Fructose 6-phosphate. D-Fructose 1,6-bisphosphate + H2O <=> D-Fructose 6-phosphate + Orthophosphate (R00762, EC 3.1.3.11). Catalysed by fructose-1,6-bisphosphatase II / sedoheptulose-1,7-bisphosphatase: RGI145_06970.
* D-Fructose 1,6-bisphosphate <=> D-Glyceraldehyde 3-phosphate. D-Fructose 1,6-bisphosphate <=> Glycerone phosphate + D-Glyceraldehyde 3-phosphate (R01068, EC 4.1.2.13). Catalysed by fructose-bisphosphate aldolase, class II: RGI145_16575; fructose-bisphosphate aldolase, class I: RGI145_10825.
* D-Glyceraldehyde 3-phosphate <=> Glycerone phosphate (R01015, EC 5.3.1.1). Catalysed by triosephosphate isomerase (TIM): RGI145_09040.
* D-Fructose 1-phosphate <=> Glycerone phosphate + D-Glyceraldehyde (R02568, EC 4.1.2.13). Catalysed by fructose-bisphosphate aldolase, class II: RGI145_16575; fructose-bisphosphate aldolase, class I: RGI145_10825.
* D-Fructose 1-phosphate => D-Fructose 1,6-bisphosphate. ATP + D-Fructose 1-phosphate <=> ADP + D-Fructose 1,6-bisphosphate (R13203, EC 2.7.1.56). Catalysed by 1-phosphofructokinase: RGI145_14560.
* D-Fructose => D-Fructose 1-phosphate. Protein N(pi)-phospho-L-histidine + D-Fructose <=> Protein histidine + D-Fructose 1-phosphate (R03232, EC 2.7.1.202). Catalysed by fructose PTS system EIIBC or EIIC component: RGI145_14555.
* D-Mannose => D-Mannose 6-phosphate. Protein N(pi)-phospho-L-histidine + D-Mannose <=> Protein histidine + D-Mannose 6-phosphate (R02630, EC 2.7.1.191). Catalysed by mannose PTS system EIIA component: RGI145_02480.
* (Alginate)n <=> Oligouronide with 4-deoxy-alpha-L-erythro-hex-4-enopyranuronosyl group (R03706, EC 4.2.2.3). Catalysed by poly(beta-D-mannuronate) lyase: RGI145_05950.
* L-Rhamnose <=> L-Rhamnulose (R02437, EC 5.3.1.14). Catalysed by L-rhamnose isomerase / sugar isomerase: RGI145_15720.
* 2-Dehydro-3-deoxy-L-rhamnonate => 2,4-Diketo-3-deoxy-L-fuconate. 2-Dehydro-3-deoxy-L-rhamnonate + NAD+ <=> 2,4-Diketo-3-deoxy-L-fuconate + NADH + H+ (R11339, EC 1.1.1.401). Catalysed by 2-dehydro-3-deoxy-L-rhamnonate dehydrogenase (NAD+): RGI145_21810, RGI145_22280.
* 2,4-Diketo-3-deoxy-L-fuconate => (S)-Lactate. 2,4-Diketo-3-deoxy-L-fuconate + H2O <=> (S)-Lactate + Pyruvate (R10691, EC 3.7.1.26). Catalysed by 2,4-didehydro-3-deoxy-L-rhamnonate hydrolase: RGI145_16215.
* D-Allose 6-phosphate <=> D-Allulose 6-phosphate (R09030, EC 5.3.1.6). Catalysed by ribose 5-phosphate isomerase B: RGI145_08810.
* L-Fucose => L-Fucono-1,5-lactone. L-Fucose + NAD+ <=> L-Fucono-1,5-lactone + NADH + H+ (R08926, EC 1.1.1.122). Catalysed by D-threo-aldose 1-dehydrogenase: RGI145_06150, RGI145_18530, RGI145_20040.
* L-Fucono-1,5-lactone => L-Fuconate. L-Fucono-1,5-lactone + H2O <=> L-Fuconate (R10689, EC 3.1.1.120). Catalysed by L-fucono-1,5-lactonase: RGI145_20045.
* 2-Dehydro-3-deoxy-L-fuconate => 2,4-Diketo-3-deoxy-L-fuconate. 2-Dehydro-3-deoxy-L-fuconate + NAD+ <=> 2,4-Diketo-3-deoxy-L-fuconate + NADH + H+ (R10690, EC 1.1.1.434). Catalysed by 2-dehydro-3-deoxy-L-fuconate 4-dehydrogenase: RGI145_16205.
* Mannitol <=> D-Fructose. Mannitol + NAD+ <=> D-Fructose + NADH + H+ (R00868, EC 1.1.1.67). Catalysed by mannitol 2-dehydrogenase: RGI145_05045.

This pathway is Fructose and mannose metabolism - Roseomonas gilardii.
KEGG pathway rgi00051
Class: Metabolism > Carbohydrate metabolism

## Modules complete in this genome
* GDP-Man biosynthesis, Fru-6P => GDP-Man (M01000)
* GDP-D-Rha biosynthesis, GDP-Man => GDP-D-Rha (M01018)
